# Cadherin signaling - Anopheles merus
KEGG pathway amer04519
Organism: Anopheles merus (Eukaryotes > Animals > Insects > Diptera)
Derived from the reference map by orthology, which does not show that the pathway is active here.
Only part of this genome's gene assignments is listed here.

Interactions and regulation (reference wiring, genes placed by orthology):
* The complex of Abi + HSPC300 + Hem + Sra-1 activates Arpc5 group (Arpc5, Arpc3A, Arpc1, Arp3, Arp2, Arpc2).
* Arpc5 group activates 121587822 [ACTB_G1]/121598616 [ACTB_G1].
* wg group (wg, Wnt6, Wnt10, Wnt4, 121597330 [WNT7]) activates the complex of arr + fz2/fz/121595919 [FZD4].
* The complex of arr + fz2/fz/121595919 [FZD4] activates dsh.
* dsh inhibits the complex of 121590728 [GSK3B] + Axn + 121592088 [APC].
* 121588483 [CDH23] dissociates from p120ctn and arm.
* p120ctn activates Vav.
* p120ctn inhibits Rho1/121602141 [RHOA]/121602887 [RHOA].
* Vav activates Cdc42 and Mtl group (Mtl, RhoL, Rac1, 121594785 [RAC1]).
* Rho1/121602141 [RHOA]/121602887 [RHOA] activates 121587786 [ROCK1].
* 121587786 [ROCK1] indirectly activates IKKbeta.
* IKKbeta activates cact by phosphorylation.
* arm indirectly activates arm.
* arm dissociates from alpha-Cat.
* arm activates the complex of 121599202 [TCF7L2]/121600219 [TCF7L2] + 121595871 [EP300].
* alpha-Cat inhibits IKKbeta.
* 121590728 [GSK3B] inhibits arm by phosphorylation.
* Axn activates the complex of 121590728 [GSK3B] + 121592088 [APC].
* 121588483 [CDH23] binds arm and p120ctn.
* 121588483 [CDH23] activates Egfr and 121599616 [FGFR1].
* p120ctn activates RhoGAPp190.
* RhoGAPp190 inhibits Rho1/121602141 [RHOA]/121602887 [RHOA].
* arm binds alpha-Cat.
* alpha-Cat binds 121587675 [AJUBA]/121602326 [AJUBA], 121587822 [ACTB_G1]/121598616 [ACTB_G1] and cno group (cno, pyd, Vinc, Actn).
* alpha-Cat activates 121599162 [NF2]/121602565 [NF2].
* 121587675 [AJUBA]/121602326 [AJUBA] indirectly activates the complex of scalloped + yki.
* 121587675 [AJUBA]/121602326 [AJUBA] inhibits the complex of wts + mats.
* The complex of wts + mats inhibits the complex of scalloped + yki by phosphorylation.
* cno group binds 121587822 [ACTB_G1]/121598616 [ACTB_G1].
* 121599162 [NF2]/121602565 [NF2] activates the complex of 121603352 [SAV1] + hpo.
* The complex of 121603352 [SAV1] + hpo activates wts by phosphorylation.
* Tao activates lic by phosphorylation.
* lic activates 121600500 [P38]/121602267 [P38] by phosphorylation.
* 121600500 [P38]/121602267 [P38] activates Tao.
* Egfr indirectly activates Ras64B/Ras85D.
* Dsor1 activates rl by phosphorylation.
* The complex of Abi + HSPC300 + Hem + Sra-1 activates Arpc5 group.
* 121587822 [ACTB_G1]/121598616 [ACTB_G1] indirectly activates 121589722 [GABRA].
* 121588031 [SHOC2] activates Ras64B/Ras85D.
* Cad99C binds 121588483 [CDH23].
* 121588483 [CDH23] binds Sans/121589200 [USH1C].
* Sans/121589200 [USH1C] binds Myo95E/Myo31DF/Myo61F.
* 121588483 [CDH23] binds Cad99C.
* Cad99C binds the complex of 121595173 [TMIE] + 121594748 [TMC]/121598014 [TMC]/121598684 [TMC] + Cib2.
* wg group activates the complex of arr + fz2/fz/121595919 [FZD4].
* The complex of arr + fz2/fz/121595919 [FZD4] indirectly activates arm.
* arm activates the complex of 121599202 [TCF7L2]/121600219 [TCF7L2] + 121595871 [EP300].
* ds binds ft.
* ft binds sdt and Gug.
* stan binds the complex of stan + Vang.
* 121598567 [FAT1_3] binds Gug, Abi group (Abi, Hem, Sra-1, HSPC300) and ena.
* Vang activates 121594413 [PRICKLE].
* Rho1/121602141 [RHOA]/121602887 [RHOA] indirectly activates 121596777 [JNK]/121596779 [JNK].
* The complex of stan + fz2/fz/121595919 [FZD4] activates dsh.
* dsh indirectly activates Mtl group.
* Mtl group indirectly activates 121596777 [JNK]/121596779 [JNK].

Genes:
* Wnt6 (121597249): wingless-type MMTV integration site family, member 6 [K00445]
* 121597330: wingless-type MMTV integration site family, member 7 [K00572]
* Wnt4 (121597454): wingless-type MMTV integration site family, member 9 [K01064]
* Wnt10 (121597547): wingless-type MMTV integration site family, member 10 [K01357]
* 121592088: adenomatous polyposis coli protein 2-like [K02085]
* arm (121599580): catenin beta 1 [K02105]
* Axn (121588154): axin 1 [K02157]
* dsh (121588586): segment polarity protein dishevelled [K02353]
* 121595919: frizzled 4 [K02354]
* fz2 (121598396): frizzled 5/8 [K02375]
* fz (121600631): frizzled 1/7 [K02432]
* arr (121599157): low density lipoprotein receptor-related protein 5/6 [K03068]
* 121590728: protein kinase shaggy-like [K03083; EC 2.7.11.26]
* wg (121596166): wingless-type MMTV integration site family, member 1 [K03209]
* Egfr (121598118): epidermal growth factor receptor [K04361; EC 2.7.10.1]
* 121599616: fibroblast growth factor receptor 1 [K04362; EC 2.7.10.1]
* Dsor1 (121589954): mitogen-activated protein kinase kinase 1 [K04368; EC 2.7.12.2]
* rl (121597756): mitogen-activated protein kinase 1 [K04371; EC 2.7.11.24]
* Mtl (121587976): ras-related C3 botulinum toxin substrate 1 [K04392]
* RhoL (121588842): ras-like GTP-binding protein RhoL [K04392]
* Rac1 (121592558): ras-related protein Rac1 [K04392]
* 121594785: ras-like GTP-binding protein RhoL [K04392]
* Cdc42 (121590084): cdc42 homolog [K04393]
* hpo (121592676): serine/threonine kinase 3 [K04412]
* Tao (121590848): thousand and one amino acid protein kinase [K04429; EC 2.7.11.1]
* lic (121592844): mitogen-activated protein kinase kinase 3 [K04432; EC 2.7.12.2]
* 121596777: stress-activated protein kinase JNK-like [K04440; EC 2.7.11.24]
* 121596779: stress-activated protein kinase JNK isoform X1 [K04440; EC 2.7.11.24]
* 121600500: LOW QUALITY PROTEIN: mitogen-activated protein kinase p38b-like [K04441; EC 2.7.11.24]
* 121602267: mitogen-activated protein kinase p38b-like isoform X1 [K04441; EC 2.7.11.24]
* 121599202: protein pangolin, isoforms A/H/I/S-like isoform X1 [K04491]
* 121600219: protein pangolin, isoforms A/H/I/S-like [K04491]
* 121595871: histone lysine acetyltransferase CREBBP-like isoform X1 [K04498; EC 2.3.1.48]
* Psn (121589071): presenilin 1 [K04505; EC 3.4.23.-]
* Vang (121599976): vang-like [K04510]
* 121594413: prickle [K04511]
* Rho1 (121594850): ras-like GTP-binding protein Rho1 isoform X1 [K04513]
* 121602141: ras-like GTP-binding protein Rho1 isoform X1 [K04513]
* 121602887: ras-like GTP-binding protein Rho1 isoform X1 [K04513]
* 121587786: rho-associated protein kinase 1 [K04514; EC 2.7.11.39]
* stan (121591486): cadherin EGF LAG seven-pass G-type receptor 1 [K04600]
* 121590408: frizzled [K04690]
* cact (121597187): NF-kappa-B inhibitor cactus [K04734]
* 121589722: gamma-aminobutyric acid receptor subunit alpha-6 [K05175]
* Gug (121593710): mucin-19 isoform X1 [K05628]
* alpha-Cat (121591130): catenin alpha [K05691]
* 121587822: actin-5C [K05692]
* 121598616: actin-1 [K05692]
* Actn (121589079): actinin alpha 1/4 [K05699]
* Vinc (121594512): vinculin [K05700]
* pyd (121590851): tight junction protein 1 [K05701]
* cno (121588267): afadin [K05702]
* Vav (121600994): guanine nucleotide exchange factor VAV [K05730]
* RhoGAPp190 (121589600): glucocorticoid receptor DNA-binding factor 1 [K05732]
* ena (121598374): enabled [K05746]
* Sra-1 (121588141): cytoplasmic FMR1-interacting protein [K05749]
* Hem (121594119): NCK-associated protein 1 [K05750]
* Abi (121591474): abl interactor 2 [K05751]
* HSPC300 (121594124): chromosome 3 open reading frame 10 [K05752]
* Arpc5 (121596177): actin related protein 2/3 complex, subunit 5 [K05754]
* Arpc3A (121588230): actin related protein 2/3 complex, subunit 3 [K05756]
* Arpc1 (121598035): actin related protein 2/3 complex, subunit 1A/1B [K05757]
* Arpc2 (121595171): actin related protein 2/3 complex, subunit 2 [K05758]
* sdt (121589779): MAGUK p55 subfamily member 5 [K06091]
* pen-2 (121597657): presenilin enhancer 2 [K06170]
* Nct (121589834): nicastrin [K06171]
* aph-1 (121596119): gamma-secretase subunit APH-1 [K06172]
* Pp1-87B (121600203): serine/threonine-protein phosphatase alpha-2 isoform isoform X1 [K06269; EC 3.1.3.16]
* flw (121602327): serine/threonine-protein phosphatase PP1-beta catalytic subunit isoform X1 [K06269; EC 3.1.3.16]
* 14-3-3epsilon (121588618): 14-3-3 protein epsilon [K06630]
* mats (121602142): MOB kinase activator 1 [K06685]
* 121588483: cadherin 23 [K06813]
* IKKbeta (121596765): inhibitor of nuclear factor kappa-B kinase subunit beta [K07209; EC 2.7.11.10]
* Ras85D (121590048): GTPase HRas [K07827]
* Ras64B (121588712): ras-like protein 2 [K07830]
* wts (121590155): serine/threonine-protein kinase LATS1/2 [K08791; EC 2.7.11.1]
* scalloped (121594019): protein scalloped isoform X1 [K09448]
* Myo95E (121589848): unconventional myosin-Ib [K10356]
* Myo31DF (121597708): unconventional myosin ID [K10356]
* Myo61F (121598546): unconventional myosin IC isoform X1 [K10356]
* 14-3-3zeta (121594425): 14-3-3 protein beta/theta/zeta [K16197]
* Cad99C (121603435): protocadherin-15 [K16500]
* 121598567: protocadherin Fat 1/3 [K16506]
* ds (121597682): protocadherin-16/23 [K16507]
* ft (121596197): protocadherin Fat 4 [K16669]
* 121587675: LOW QUALITY PROTEIN: LIM domain-containing protein jub-like [K16682]
* 121602326: LIM domain-containing protein jub-like isoform X1 [K16682]
* 121599162: moesin/ezrin/radixin homolog 2-like isoform X1 [K16684]
* 121602565: moesin/ezrin/radixin homolog 2-like isoform X1 [K16684]
* 121603352: LOW QUALITY PROTEIN: scaffold protein salvador-like [K16686]
* yki (121591329): transcriptional coactivator YAP1 [K16687]
* Arp2 (121587862): actin-related protein 2 [K17260]
* Arp3 (121592125): actin-related protein 3 [K18584]
* 121588031: leucine-rich repeat protein soc-2 homolog [K19613]
* 121589200: harmonin [K21877]
* Sans (121593338): Usher syndrome type-1G protein [K21878]
* 121594748: uncharacterized protein LOC121594748 [K21988]
* 121598014: transmembrane channel-like protein 3 [K21988]
* 121598684: transmembrane channel-like protein 7 [K21988]
* p120ctn (121600676): catenin delta-2 [K23491]
* Cib2 (121595158): calcium and integrin-binding protein 2 [K23837]
* 121595173: transmembrane inner ear expressed protein [K23907]
